Organism: Zea mays
Source: MapMan bin assignment (MapMan store resource 537)

Genes assigned to this bin (2):
- psbD (photosystem II protein D2)
- Zm00001d000260

MapMan bin: Photosynthesis > photophosphorylation > photosystem II > PS-II complex > reaction center complex > component D2/PsbD
Identifier: 1.1.1.2.1.2
Parent bin: Photosynthesis > photophosphorylation > photosystem II > PS-II complex > reaction center complex
